Polypeptide chain elongation in Alicyclobacillus tolerans

Class: Protein biosynthesis. Proteins placed by automatic annotation (unreviewed entries).

Other members. Genes: efp (SAMN05443507_11312, A0A1M6S3L6)
